Nme5
Organism: Rattus norvegicus (translated from human by orthology)
Identifier: D3ZH90

Regulation collected from pathway and interaction resources:
- Binding partners, no direction known: Dydc1 [HPRD, HuRI, IntAct, SPIKE; PMID 16189514, 25416956, 31515488, 32296183, 17145710]; Dydc2 [HINT, HPRD, IntAct, SPIKE; PMID 33961781, 16189514, 19447967, 31515488, 17145710]